# Xylella fastidiosa subsp. morus Riv11

Carbohydrate-active enzymes of this genome, by CAZy family (locus or protein name [GenBank protein]).
Taxonomy ID: 2783797
Lineage: cellular organisms; Bacteria; Pseudomonadati; Pseudomonadota; Gammaproteobacteria; Lysobacterales; Lysobacteraceae; Xylella; Xylella fastidiosa
Glycoside Hydrolases (GH) in 30 proteins; GlycosylTransferases (GT) in 28 proteins; Carbohydrate Esterases (CE) in 2 proteins; Carbohydrate-Binding Modules (CBM) in 5 proteins

GH2 (1): LZ758_10560 [UIT43182.1]
GH3 (3): LZ758_04285 (NagZ) [UIT44187.1]; LZ758_10565 [UIT43183.1]; LZ758_02945 (BglX) [UIT43947.1]
GH5 (1): LZ758_11750 [UIT43392.1]
GH5+CBM2 (1): LZ758_10690 [UIT43207.1]
GH5+CBM63 (1): LZ758_10715 [UIT43212.1]
GH6+CBM2 (1): LZ758_08845 [UIT44624.1]
GH18 (1): LZ758_10550 [UIT43181.1]
GH20 (1): LZ758_10555 [UIT44644.1]
GH23 (2): LZ758_08460 [UIT44617.1]; LZ758_01595 [UIT43697.1]
GH24 (5): LZ758_07520 [UIT42636.1]; LZ758_08245 [UIT42769.1]; LZ758_02000 [UIT43771.1]; LZ758_10070 [UIT43095.1]; LZ758_02380 [UIT43845.1]
GH25 (1): LZ758_04165 (fragment) [UIT44165.1]
GH28 (1): LZ758_03790 [UIT44097.1]
GH29 (2): LZ758_11775 [UIT43397.1]; LZ758_00380 [UIT43493.1]
GH35 (1): LZ758_10585 [UIT43187.1]
GH92 (1): LZ758_10580 [UIT43186.1]
GH103 (1): LZ758_05065 (MltB) [UIT44325.1]
GH125 (1): LZ758_10575 [UIT43185.1]
GH144 (1): LZ758_03885 [UIT44115.1]
GH186 (1): LZ758_11645 [UIT43371.1]
GHnc (3): LZ758_04460 [UIT44220.1]; LZ758_06840 [UIT42521.1]; LZ758_05060 [UIT44324.1]
GT2 (7): LZ758_06630 [UIT42483.1]; LZ758_03490 [UIT44046.1]; LZ758_05505 (MdoH) [UIT44567.1]; LZ758_05555 [UIT44570.1]; LZ758_00710 [UIT43548.1]; LZ758_05560 [UIT44408.1]; LZ758_04655 [UIT44253.1]
GT4 (5): LZ758_01465 [UIT43678.1]; LZ758_04250 [UIT44180.1]; LZ758_00360 [UIT43489.1]; LZ758_10430 [UIT43160.1]; LZ758_07740 [UIT42679.1]
GT4+GT4 (2): LZ758_01475 [UIT43680.1]; LZ758_03470 [UIT44042.1]
GT9 (1): LZ758_05175 [UIT44341.1]
GT19 (1): LZ758_10225 (LpxB) [UIT43123.1]
GT26 (1): LZ758_04265 [UIT44183.1]
GT28 (1): LZ758_10765 (MurG) [UIT43222.1]
GT30 (1): LZ758_00375 (WaaA) [UIT43492.1]
GT51 (4): LZ758_05605 (MtgA) [UIT44571.1]; LZ758_04820 (PbpC) [UIT44282.1]; LZ758_02655 [UIT43900.1]; LZ758_01460 (MrcB) [UIT44515.1]
GT70 (1): LZ758_04260 [UIT44182.1]
GT119 (2): LZ758_10770 (FtsW) [UIT43223.1]; LZ758_08655 (RodA) [UIT42842.1]
GT121 (2): LZ758_06635 [UIT42484.1]; LZ758_00365 [UIT43490.1]
CE9 (1): LZ758_07760 (NagA) [UIT42682.1]
CE11 (1): LZ758_10735 (LpxC) [UIT43216.1]
CBM50 (2): LZ758_10515 [UIT43176.1]; LZ758_01670 [UIT43712.1]